Purine nucleoside salvage in Alkaliphilus serpentinus

Class: Purine metabolism. Proteins placed by automatic annotation (unreviewed entries).

Member: purine-nucleoside phosphorylase (EC 2.4.2.1). Genes: F8153_12315 (A0A833HMB9), F8153_12310 (A0A833HME5)
  a purine 2'-deoxy-D-ribonucleoside + phosphate = a purine nucleobase + 2-deoxy-alpha-D-ribose 1-phosphate [RHEA:36431]
